One subsystem of EMBL GEMs Pseudoalteromonas byunsanensis JCM 12483, a genome-scale metabolic model of Pseudoalteromonas byunsanensis JCM 12483: 4 reactions and 1 gene.
The model file names no subsystems; reactions are grouped by the subsystem or pathway that their identifiers have in BiGG, VMH, KEGG or MetaCyc, so a group may be only a fragment of its pathway.

- O2 + 3,4-Dihydroxybenzoate → 2 H+ + Cis,cis-Butadiene-1,2,4-tricarboxylate in the cytosol. Protocatechuate 3 4 dioxygenase (EC 1.13.11.3), no gene assigned.
- H+ + Cis,cis-Butadiene-1,2,4-tricarboxylate → 4-Carboxymuconolactone in the cytosol. MUCCY kt (EC 5.5.1.2), no gene assigned.
- H+ + 4-Carboxymuconolactone → CO2 + 5-Oxo-4,5-dihydrofuran-2-acetate in the cytosol. 4CMLCL kt (EC 4.1.1.44), no gene assigned.
- H2O + 5-Oxo-4,5-dihydrofuran-2-acetate → H+ + 3-Oxoadipate in the cytosol. 3-oxoadipate enol-lactone hydrolase (EC 3.1.1.24), encoded by WP_070993304.1.

Subsystem: Aromatic Compounds Degradation, B Ketoadipate pathway